Pathway: Sulfur relay system - Roseovarius rhodophyticola
KEGG pathway rrl04122
Organism: Roseovarius rhodophyticola (Prokaryotes > Bacteria > Alphaproteobacteria > Roseovarius)
Derived from the reference map by orthology, which does not show that the pathway is active here.
Only part of this genome's gene assignments is listed here.
Class: Genetic Information Processing > Folding, sorting and degradation

[Genes]
mnmA (RZS32_016445): tRNA-uridine 2-sulfurtransferase [K00566; EC 2.8.1.13]
sseA (RZS32_007045): thiosulfate/3-mercaptopyruvate sulfurtransferase [K01011; EC 2.8.1.1, 2.8.1.2]
moaC (RZS32_017730): cyclic pyranopterin monophosphate synthase [K03637; EC 4.6.1.17]
moaB (RZS32_010470): molybdopterin adenylyltransferase [K03638; EC 2.7.7.75]
moaA (RZS32_014885): GTP 3',8-cyclase [K03639; EC 4.1.99.22]
